Organism: Geodermatophilus dictyosporus. Proteins placed by automatic annotation (unreviewed entries).

Sub-pathway: D-xylulose 5-phosphate from L-arabinose (bacterial route)
Step 1 of 3: L-arabinose isomerase (EC 5.3.1.4). Genes: araA (SAMN05660464_3274, A0A1I5QRR5)
  beta-L-arabinopyranose = L-ribulose [RHEA:14821]

Pathway: L-arabinose degradation via L-ribulose (carbohydrate degradation) in Geodermatophilus dictyosporus.
